Gut microbiome atlas model msp_1548: genome-scale metabolic model of unclassified Fournierella (metagenomic species pangenome msp_1548)
An automatically built model of a metagenomic species pangenome from the Human Gut Microbiome Atlas. It has no gene rules.

The model has 1338 reactions, 1361 metabolites and 0 genes. Metabolites by compartment: cytosol 1215, boundary 145, extracellularC 1.
The model file names no subsystems; reactions are grouped by the subsystem or pathway that their identifiers have in BiGG, VMH, KEGG or MetaCyc, so a group may be only a fragment of its pathway.

Subsystems (reactions, genes):
- Reactions with no subsystem: 395, 0
- Transport: 156, 0
- Exchange and demand reactions: 136, 0
- Purine metabolism: 52, 0
- Pyrimidine metabolism: 44, 0
- Cysteine and methionine metabolism: 21, 0
- Glycine, serine and threonine metabolism: 18, 0
- Aminoacyl-tRNA biosynthesis: 18, 0
- Amino sugar and nucleotide sugar metabolism: 17, 0
- Glycolysis / Gluconeogenesis: 17, 0
- Galactose metabolism: 17, 0
- Porphyrin and chlorophyll metabolism: 15, 0
- Arginine and proline metabolism: 14, 0
- Glycerolipid metabolism: 14, 0
- Terpenoid backbone biosynthesis: 14, 0
- Starch and sucrose metabolism: 13, 0
- Lysine biosynthesis: 13, 0
- Fatty acid biosynthesis: 13, 0
- Nicotinate and nicotinamide metabolism: 12, 0
- Alanine, aspartate and glutamate metabolism: 12, 0
- Phenylalanine, tyrosine and tryptophan biosynthesis: 12, 0
- Pentose phosphate pathway: 12, 0
- Thiamine metabolism: 11, 0
- Glycerophospholipid metabolism: 11, 0
- Fructose and mannose metabolism: 11, 0
- Pantothenate and CoA biosynthesis: 10, 0
- Pyruvate metabolism: 10, 0
- Pentose and glucuronate interconversions: 10, 0
- Drug metabolism - other enzymes: 10, 0
- Glyoxylate and dicarboxylate metabolism: 9, 0
- Ubiquinone and other terpenoid-quinone biosynthesis: 8, 0
- Valine, leucine and isoleucine biosynthesis: 8, 0
- Benzoate degradation: 7, 0
- Streptomycin biosynthesis: 7, 0
- Sphingolipid metabolism: 7, 0
- Peptidoglycan biosynthesis: 7, 0
- Glutathione metabolism: 6, 0
- Citrate cycle (TCA cycle): 6, 0
- Propanoate metabolism: 6, 0
- Histidine metabolism: 6, 0
- Vitamin B6 metabolism: 5, 0
- One carbon pool by folate: 5, 0
- Tryptophan metabolism: 5, 0
- Valine, leucine and isoleucine degradation: 5, 0
- Ascorbate and aldarate metabolism: 5, 0
- Chloroalkane and chloroalkene degradation: 5, 0
- Riboflavin metabolism: 4, 0
- Methane metabolism: 4, 0
- Butanoate metabolism: 4, 0
- Inositol phosphate metabolism: 4, 0
- Steroid hormone biosynthesis: 4, 0
- Phenylalanine metabolism: 3, 0
- D-Glutamine and D-glutamate metabolism: 3, 0
- D-Alanine metabolism: 3, 0
- Synthesis and degradation of ketone bodies: 3, 0
- beta-Alanine metabolism: 3, 0
- Folate biosynthesis: 3, 0
- Tyrosine metabolism: 3, 0
- D-Arginine and D-ornithine metabolism: 3, 0
- Lipopolysaccharide biosynthesis: 3, 0
- Polyketide sugar unit biosynthesis: 3, 0
- Nitrotoluene degradation: 3, 0
- Taurine and hypotaurine metabolism: 2, 0
- Sulfur metabolism: 2, 0
- Carbon fixation in photosynthetic organisms: 2, 0
- Nitrogen metabolism: 2, 0
- Cyanoamino acid metabolism: 2, 0
- Penicillin and cephalosporin biosynthesis: 2, 0
- Lysine degradation: 2, 0
- Aminobenzoate degradation: 2, 0
- Steroid biosynthesis: 2, 0
- Selenocompound metabolism: 2, 0
- Limonene and pinene degradation: 2, 0
- Naphthalene degradation: 2, 0
- Glycosphingolipid biosynthesis - ganglio series: 2, 0
- (aminomethyl)phosphonate degradation: 1, 0
- glucose and glucose-1-phosphate degradation: 1, 0
- S-methyl-5-thio-alpha-D-ribose 1-phosphate degradation II: 1, 0
- choline-O-sulfate degradation: 1, 0
- D-arabinose degradation II: 1, 0
- 4-hydroxyphenylacetate degradation: 1, 0
- sedoheptulose bisphosphate bypass: 1, 0
- L-lysine biosynthesis I: 1, 0
- Phosphonate and phosphinate metabolism: 1, 0
- phenylmercury acetate degradation: 1, 0
- superpathway of pentose and pentitol degradation: 1, 0
- methylglyoxal degradation VI: 1, 0
- L-cysteine degradation III: 1, 0
- Biotin metabolism: 1, 0
- superpathway of seleno-compound metabolism: 1, 0
- Caprolactam degradation: 1, 0
- enterobacterial common antigen biosynthesis: 1, 0
- lactose degradation II: 1, 0
- Phenylpropanoid biosynthesis: 1, 0
- Polycyclic aromatic hydrocarbon degradation: 1, 0
- Chlorocyclohexane and chlorobenzene degradation: 1, 0
- Butirosin and neomycin biosynthesis: 1, 0
- Isoflavonoid biosynthesis: 1, 0
- Biosynthesis of ansamycins: 1, 0
- Biosynthesis of vancomycin group antibiotics: 1, 0
- Bisphenol degradation: 1, 0
- Metabolism of xenobiotics by cytochrome P450: 1, 0
- kojibiose degradation: 1, 0
- superpathway of L-arginine and L-ornithine degradation: 1, 0
- long-chain fatty acid activation: 1, 0
- Fatty Acid Degradation: 1, 0
- N-Glycan biosynthesis: 1, 0
- Ether lipid metabolism: 1, 0
- UREA CYCLE: 1, 0
- vancomycin resistance I: 1, 0
- Biosynthesis of unsaturated fatty acids: 1, 0
- superpathway of phospholipid biosynthesis I (bacteria): 1, 0
- fructoselysine and psicoselysine degradation: 1, 0
- Flavone and flavonol biosynthesis: 1, 0
- 1,5-anhydrofructose degradation: 1, 0
- Primary bile acid biosynthesis: 1, 0
- sulfide oxidation III (persulfide dioxygenase): 1, 0
- ATP biosynthesis: 1, 0
- L-leucine degradation I: 1, 0

Biomass reaction Biomass_Bacteria: 54.613 H2O + 59.98 ATP + 0.001787 NAD + 4.5e-05 NADH + 0.000335 NADPH + 0.000112 NADP + 0.000168 CoA + 0.01128 NH3 + 0.000223 FAD + 0.000223 Pyridoxal phosphate + 0.000223 S-Adenosyl-L-methionine + 0.000279 Acetyl-CoA + 0.2557 L-Glutamate + 0.000223 Heme + 0.003008 Mn2+ + 0.5953 Glycine + 0.003008 Zn2+ + 0.4991 L-Alanine + 0.2091 GTP + 0.3334 L-Lysine + 0.2342 L-Aspartate + 0.000223 GSH + 0.00376 Sulfate + 0.2874 L-Arginine + 0.1298 CTP + 0.2557 L-Glutamine + 0.2097 L-Serine + 0.000223 TPP + 0.003008 Cu2+ + 0.1493 L-Methionine + 0.1401 UTP + 0.004512 Ca2+ + 0.05523 L-Tryptophan + 0.18 L-Phenylalanine + 0.134 L-Tyrosine + 3.1e-05 Malonyl-CoA + 9.8e-05 Succinyl-CoA + 0.08899 L-Cysteine + 0.000223 Tetrahydrofolate + 0.004512 Cl- + 0.4378 L-Leucine + 0.02481 dATP + 0.03327 Putrescine + 0.0921 L-Histidine + 0.000223 5-10-Methylenetetrahydrofolate + 0.2148 L-Proline + 0.2342 L-Asparagine + 0.003008 Co2+ + 0.4119 L-Valine + 0.2465 L-Threonine + 0.000223 10-Formyltetrahydrofolate + 0.000223 Chorismate + 0.000223 Riboflavin + 0.02561 dGTP + 0.007519 Mg + 0.006744 Spermidine + 0.2823 L-Isoleucine + 0.000223 5-Methyltetrahydrofolate + 0.02561 dCTP + 0.02481 TTP + 0.000223 Siroheme + 5.5e-05 Bactoprenyl diphosphate + 0.006767 Fe2+ + 0.006767 fe3 + 0.001345 two linked disacharide tripeptide murein units (uncrosslinked, middle of chain) + 0.000605 two disacharide linked murein units, tripeptide crosslinked tetrapeptide (A2pm->D-ala) (middle of chain) + 0.005381 two linked disacharide tetrapeptide murein units (uncrosslinked, middle of chain) + 0.005448 two disacharide linked murein units, tetrapeptide corsslinked tetrapeptide (A2pm->D-ala) (middle of chain) + 0.000673 three disacharide linked murein units (tetrapeptide crosslinked tetrapeptide (A2pm->D-ala) & tetrapeptide corsslinked tetrapeptide (A2pm->D-ala)) (middle of chain) => 59.81 ADP + 58.8062 Phosphate + 0.7498 PPi + 59.81 H+ + Biomass